Glutamine, glutamate, aspartate, asparagine metabolism in Physcomitrium patens

Organism: Physcomitrium patens. PlantSEED functional roles with their genes and reactions; genes were assigned by protein similarity to curated Arabidopsis enzymes.

Pyruvate,phosphate dikinase (EC 2.7.9.1)
  genes: Phpat.005G083300.1
  ATP + Phosphate + Pyruvate <=> PPi + AMP + Phosphoenolpyruvate + H+
Phosphoenolpyruvate carboxylase (EC 4.1.1.31)
  genes: Phpat.015G019600.1, Phpat.012G036500.1, Phpat.016G025100.1, Phpat.001G072200.1, Phpat.009G044000.1, Phpat.006G047400.1, Phpat.005G054600.1
  Phosphoenolpyruvate + H2CO3 => Phosphate + Oxaloacetate
Citrate synthase (si) (EC 2.3.3.1)
  genes: Phpat.023G028300.1, Phpat.012G025200.1, Phpat.013G073000.1, Phpat.001G159900.1
  CoA + H+ + Citrate <=> H2O + Acetyl-CoA + Oxaloacetate
Aspartate aminotransferase (EC 2.6.1.1)
  genes: Phpat.021G048500.1, Phpat.013G069900.1, Phpat.001G077100.1, Phpat.010G005400.1, Phpat.001G065700.1, Phpat.1Z023200.1
  2-Oxoglutarate + L-Tyrosine <=> L-Glutamate + p-hydroxyphenylpyruvate
  2-Oxoglutarate + L-Phenylalanine <=> L-Glutamate + Phenylpyruvate
  2-Oxoglutarate + L-Aspartate <=> L-Glutamate + Oxaloacetate
Glutamate synthase [NADH] (EC 1.4.1.14)
  genes: Phpat.016G078900.1, Phpat.010G031600.1, Phpat.005G073400.1, Phpat.014G030400.1
  NAD + 2 L-Glutamate <=> NADH + 2-Oxoglutarate + L-Glutamine + H+
Asparagine synthetase [glutamine-hydrolyzing] (EC 6.3.5.4)
  genes: Phpat.005G050600.1, Phpat.020G065300.1, Phpat.024G048600.1
  H2O + ATP + L-Aspartate + L-Glutamine <=> PPi + AMP + L-Glutamate + H+ + L-Asparagine
NADP-specific glutamate dehydrogenase (EC 1.4.1.4)
  genes: Phpat.014G087300.1, Phpat.001G147700.1, Phpat.002G018600.1
  H2O + NADP + L-Glutamate <=> NADPH + NH3 + 2-Oxoglutarate + H+
Ornithine aminotransferase (EC 2.6.1.13)
  genes: Phpat.014G011300.1
  2-Oxoglutarate + Ornithine <=> L-Glutamate + L-Glutamate5-semialdehyde
Glutamine synthetase type II, eukaryotic (EC 6.3.1.2)
  genes: Phpat.018G033900.1, Phpat.021G030400.1, Phpat.018G034000.1, Phpat.020G055300.1, Phpat.021G030500.1, Phpat.020G082900.1, Phpat.020G080900.1
  ATP + NH3 + L-Glutamate <=> ADP + Phosphate + L-Glutamine + H+
Arginase (EC 3.5.3.1)
  genes: Phpat.1Z009200.1, Phpat.005G007400.1
  H2O + L-Arginine => Ornithine + Urea
Aconitate hydratase (EC 4.2.1.3)
  genes: Phpat.009G097800.1, Phpat.001G003900.1, Phpat.015G094200.1, Phpat.015G095000.1
  D-threo-Isocitric acid <=> H2O + cis-Aconitate
  Citrate <=> H2O + cis-Aconitate
Cyanoalanine nitrilase (EC 3.5.5.4)
  genes: Phpat.021G055000.1
  2 H2O + L-3-Cyanoalanine <=> NH3 + L-Aspartate
Isocitrate dehydrogenase [NADP] (EC 1.1.1.42)
  genes: Phpat.023G049100.1, Phpat.020G082800.1, Phpat.010G008400.1
  NADP + D-threo-Isocitric acid <=> NADPH + CO2 + 2-Oxoglutarate
Ferredoxin-dependent glutamate synthase (EC 1.4.7.1)
  genes: Phpat.008G067200.1, Phpat.007G030100.1
  2 L-Glutamate + 2 Oxidized-ferredoxins <=> 2-Oxoglutarate + L-Glutamine + 2 H+ + 2 Reduced-ferredoxins
3-cyanoalanine hydratase (4.2.1.65)
  genes: Phpat.021G055000.1
  L-Asparagine <=> H2O + L-3-Cyanoalanine

Class: Amino acids

MetaCyc pathways covered: L-arginine degradation I (arginase pathway); L-asparagine biosynthesis I; L-aspartate biosynthesis; cyanide detoxification I; L-glutamate biosynthesis IV; L-glutamate biosynthesis III; L-glutamate biosynthesis V; L-glutamine biosynthesis III